Organism: Candidatus Cloacimonas acidaminivorans str. Evry. Proteins placed by automatic annotation (unreviewed entries).

Member: glycerol-3-phosphate dehydrogenase [NAD(P)(+)] (EC 1.1.1.94); glycerol-3-phosphate dehydrogenase (NAD(+)) (EC 1.1.1.8). Genes: gpsA (CLOAM0870, B0VHD2)
  sn-glycerol 3-phosphate + NAD(+) = dihydroxyacetone phosphate + NADH + H(+) [RHEA:11092]
  sn-glycerol 3-phosphate + NADP(+) = dihydroxyacetone phosphate + NADPH + H(+) [RHEA:11096]

Pathway: glycerophospholipid metabolism (membrane lipid metabolism) in Candidatus Cloacimonas acidaminivorans str. Evry.
